Organism: Olea europaea
Source: MapMan bin assignment (PLAZA 5.0)

Lactoyl-glutathione lyase (6):
Oeu018368.2, Oeu025272.1, Oeu018480.1, Oeu053752.2, Oeu014929.2, Oeu064904.2

Hydroxy-acyl-glutathione hydrolase (7):
Oeu020495.1, Oeu024472.1, Oeu024475.1, Oeu031396.1, Oeu034444.1, Oeu064772.1, Oeu064774.1

Glutathione-independent glyoxalase (2):
Oeu002680.1 Oeu018190.1

D-lactate dehydrogenase (2):
Oeu063072.1, Oeu035654.3

MapMan bin: Cellular respiration > glycolysis > methylglyoxal degradation
Identifier: 2.1.2
Parent bin: Cellular respiration > glycolysis
Child terms with annotated genes: Cellular respiration > glycolysis > methylglyoxal degradation > lactoyl-glutathione lyase (GLX1) (6); Cellular respiration > glycolysis > methylglyoxal degradation > hydroxy-acyl-glutathione hydrolase (GLX2) (7); Cellular respiration > glycolysis > methylglyoxal degradation > glutathione-independent glyoxalase (GLY-III) (2); Cellular respiration > glycolysis > methylglyoxal degradation > D-lactate dehydrogenase (2)
